Organism: Paenibacillus agilis. Proteins placed by automatic annotation (unreviewed entries).

Sub-pathway: alpha-ribazole from 5,6-dimethylbenzimidazole
Step 1 of 2: nicotinate-nucleotide--dimethylbenzimidazole phosphoribosyltransferase (EC 2.4.2.21). Genes: cobT (FPZ44_02220, A0A559IWK1)
  5,6-dimethylbenzimidazole + nicotinate beta-D-ribonucleotide = alpha-ribazole 5'-phosphate + nicotinate + H(+) [RHEA:11196]

Pathway: alpha-ribazole biosynthesis (nucleoside biosynthesis) in Paenibacillus agilis.
